L-lysine biosynthesis via DAP pathway in Sphingorhabdus rigui

Class: Amino-acid biosynthesis. Proteins placed by automatic annotation (unreviewed entries).

Sub-pathway: (S)-tetrahydrodipicolinate from L-aspartate
Step 1 of 4: aspartate kinase (EC 2.7.2.4). Genes: GGR91_001682 (A0A840B4G9)
  L-aspartate + ATP = 4-phospho-L-aspartate + ADP [RHEA:23776]
Step 2 of 4: aspartate-semialdehyde dehydrogenase (EC 1.2.1.11). Genes: asd (GGR91_001168, A0A840B146)
  L-aspartate 4-semialdehyde + phosphate + NADP(+) = 4-phospho-L-aspartate + NADPH + H(+) [RHEA:24284]
Step 3 of 4: 4-hydroxy-tetrahydrodipicolinate synthase (EC 4.3.3.7). Genes: dapA (GGR91_001259, A0A840B1E6)
  L-aspartate 4-semialdehyde + pyruvate = (2S,4S)-4-hydroxy-2,3,4,5-tetrahydrodipicolinate + H2O + H(+) [RHEA:34171]
Step 4 of 4: 4-hydroxy-tetrahydrodipicolinate reductase (EC 1.17.1.8). Genes: dapB (GGR91_001650, A0A840B288)
  (S)-2,3,4,5-tetrahydrodipicolinate + NAD(+) + H2O = (2S,4S)-4-hydroxy-2,3,4,5-tetrahydrodipicolinate + NADH + H(+) [RHEA:35323]
  (S)-2,3,4,5-tetrahydrodipicolinate + NADP(+) + H2O = (2S,4S)-4-hydroxy-2,3,4,5-tetrahydrodipicolinate + NADPH + H(+) [RHEA:35331]

Sub-pathway: LL-2,6-diaminopimelate from (S)-tetrahydrodipicolinate (succinylase route)
Step 1 of 3: 2,3,4,5-tetrahydropyridine-2,6-dicarboxylate N-succinyltransferase (EC 2.3.1.117). Genes: dapD (GGR91_000105, A0A840AWD9)
  (S)-2,3,4,5-tetrahydrodipicolinate + succinyl-CoA + H2O = (S)-2-succinylamino-6-oxoheptanedioate + CoA [RHEA:17325]
Step 3 of 3: succinyl-diaminopimelate desuccinylase (EC 3.5.1.18). Genes: dapE (GGR91_001630, A0A840B267)
  N-succinyl-(2S,6S)-2,6-diaminopimelate + H2O = (2S,6S)-2,6-diaminopimelate + succinate [RHEA:22608]

Sub-pathway: DL-2,6-diaminopimelate from LL-2,6-diaminopimelate
Step 1 of 1: diaminopimelate epimerase (EC 5.1.1.7). Genes: dapF (GGR91_001175, A0A840AZA9)
  (2S,6S)-2,6-diaminopimelate = meso-2,6-diaminopimelate [RHEA:15393]

Sub-pathway: L-lysine from DL-2,6-diaminopimelate
Step 1 of 1: diaminopimelate decarboxylase (EC 4.1.1.20). Genes: lysA (GGR91_000198, A0A840AYC6)
  meso-2,6-diaminopimelate + H(+) = L-lysine + CO2 [RHEA:15101]
